# Vitamin B6 metabolism - Nitrosomonas eutropha
KEGG pathway net00750
Organism: Nitrosomonas eutropha (Prokaryotes > Bacteria > Betaproteobacteria > Nitrosomonas)
Derived from the reference map by orthology, which does not show that the pathway is active here.
Class: Metabolism > Metabolism of cofactors and vitamins

## Pyridoxal phosphate biosynthesis, erythrose-4P => pyridoxal-P (module M00124, partly present)
(1) D-Erythrose 4-phosphate <=> 4-Phospho-D-erythronate. Reaction R01825. No gene is listed for this step.
(2) 4-Phospho-D-erythronate <=> 2-Oxo-3-hydroxy-4-phosphobutanoate. Reaction R04210. No gene is listed for this step.
(3) 2-Oxo-3-hydroxy-4-phosphobutanoate <=> O-Phospho-4-hydroxy-L-threonine. O-Phospho-4-hydroxy-L-threonine + 2-Oxoglutarate <=> 2-Oxo-3-hydroxy-4-phosphobutanoate + L-Glutamate (R05085, EC 2.6.1.52). Catalysed by phosphoserine aminotransferase: Neut_1572.
(4) O-Phospho-4-hydroxy-L-threonine => 2-Amino-3-oxo-4-phosphonooxybutyrate. O-Phospho-4-hydroxy-L-threonine + NAD+ <=> 2-Amino-3-oxo-4-phosphonooxybutyrate + NADH + H+ (R05681, EC 1.1.1.262). Catalysed by 4-hydroxythreonine-4-phosphate dehydrogenase: Neut_1218.
(5) 2-Amino-3-oxo-4-phosphonooxybutyrate => 3-Amino-2-oxopropyl phosphate. 2-Amino-3-oxo-4-phosphonooxybutyrate <=> 3-Amino-2-oxopropyl phosphate + CO2 (R07406, EC 1.1.1.262). Catalysed by 4-hydroxythreonine-4-phosphate dehydrogenase: Neut_1218.
(6) 3-Amino-2-oxopropyl phosphate => Pyridoxine phosphate. 3-Amino-2-oxopropyl phosphate + 1-Deoxy-D-xylulose 5-phosphate <=> Pyridoxine phosphate + Orthophosphate + 2 H2O (R05838, EC 2.6.99.2). Catalysed by pyridoxine 5-phosphate synthase: Neut_1776.
(7) Pyridoxine phosphate => Pyridoxal phosphate. Reaction R00278. No gene is listed for this step.

## Further reactions
O-Phospho-4-hydroxy-L-threonine => 4-Hydroxy-L-threonine. O-Phospho-4-hydroxy-L-threonine + H2O <=> 4-Hydroxy-L-threonine + Orthophosphate (R05086, EC 4.2.3.1). Catalysed by threonine synthase: Neut_0864.
